RNA biosynthesis > transcriptional regulation > Homeobox  transcription factor superfamily > transcription factor (HD-ZIP III)
Lotus japonicus, MapMan bin assignment (PLAZA 5.0)

Identifier: 15.5.3.2
Parent bin: RNA biosynthesis > transcriptional regulation > Homeobox  transcription factor superfamily

Genes assigned to this bin (9):
Lj3g0009417, Lj3g0018362, Lj3g0003378, Lj6g0012092, Lj3g0012587, Lj6g0009288, Lj6g0018010, Lj1g0001383, Lj4g0004271
